Arginine biosynthesis in Cenarchaeum symbiosum A

Genome GCA_000200715.1 (Nitrososphaerota); 9 of 12 orthologous groups present.

- ArgB, N-acetylglutamate kinase (COG0548; EC 2.7.2.8): CENSYa_1204 (ABK77828.1, 266 aa)
  N-acetyl-L-glutamate + ATP = N-acetyl-L-glutamyl 5-phosphate + ADP
- ArgC, N-acetyl-gamma-glutamylphosphate reductase (COG0002; EC 1.2.1.38): CENSYa_1203 (ABK77827.1, 348 aa)
  N-acetyl-L-glutamate 5-semialdehyde + phosphate + NADP(+) = N-acetyl-L-glutamyl 5-phosphate + NADPH + H(+)
- ArgD, Acetylornithine aminotransferase (COG4992; EC 2.6.1.11;EC 2.6.1.17): CENSYa_1205 (ABK77829.1, 383 aa)
  N(2)-acetyl-L-ornithine + 2-oxoglutarate = N-acetyl-L-glutamate 5-semialdehyde + L-glutamate; N-succinyl-(2S,6S)-2,6-diaminopimelate + 2-oxoglutarate = (S)-2-succinylamino-6-oxoheptanedioate + L-glutamate
- ArgE, Acetylornithine deacetylase (COG0624; EC 3.5.1.16): CENSYa_0125 (ABK76770.1, 360 aa), CENSYa_0258 (ABK76900.1, 369 aa)
  N(2)-acetyl-L-ornithine + H2O = L-ornithine + acetate
- CarA, Carbamoylphosphate synthase small subunit (COG0505; EC 6.3.5.5): CENSYa_0771 (ABK77404.1, 374 aa)
  hydrogencarbonate + L-glutamine + 2 ATP + H2O = carbamoyl phosphate + L-glutamate + 2 ADP + phosphate + 2 H(+)
- CarB, Carbamoylphosphate synthase large subunit (COG0458; EC 6.3.5.5): CENSYa_0769 (ABK77402.1, 370 aa), CENSYa_0770 (ABK77403.1, 656 aa)
  hydrogencarbonate + L-glutamine + 2 ATP + H2O = carbamoyl phosphate + L-glutamate + 2 ADP + phosphate + 2 H(+)
- ArgF, Ornithine carbamoyltransferase (COG0078; EC 2.1.3.3): CENSYa_0330 (ABK76966.1, 301 aa)
  carbamoyl phosphate + L-ornithine = L-citrulline + phosphate + H(+)
- ArgG, Argininosuccinate synthase (COG0137; EC 6.3.4.5): CENSYa_0928 (ABK77560.1, 394 aa)
  L-citrulline + L-aspartate + ATP = 2-(N(omega)-L-arginino)succinate + AMP + diphosphate + H(+)
- ArgH, Argininosuccinate lyase (COG0165; EC 4.3.2.1): CENSYa_1700 (ABK78314.1, 503 aa)
  2-(N(omega)-L-arginino)succinate = fumarate + L-arginine
Not found in this genome: ArgA (COG1246), ArgJ (COG1364), ArgD (COG0160)
